1,2-propanediol degradation in Clostridium combesii

Class: Polyol metabolism. Proteins placed by automatic annotation (unreviewed entries).

Member: phosphate propanoyltransferase (EC 2.3.1.222). Genes: CS538_02695 (A0A2G7HK10)
  propanoyl-CoA + phosphate = propanoyl phosphate + CoA [RHEA:28046]
